L-alanine degradation via dehydrogenase pathway in Streptomyces azureus

Class: Amino-acid degradation. Proteins placed by automatic annotation (unreviewed entries).

Sub-pathway: NH(3) and pyruvate from L-alanine
Step 1 of 1: alanine dehydrogenase (EC 1.4.1.1). Genes: SAZU_2327 (A0A0K8PI60)
  L-alanine + NAD(+) + H2O = pyruvate + NH4(+) + NADH + H(+) [RHEA:18405]
